Pathway: O-Antigen nucleotide sugar biosynthesis - Xanthomonas graminis
KEGG pathway xgm00541
Organism: Xanthomonas graminis (Prokaryotes > Bacteria > other Gammaproteobacteria > Xanthomonas)
Genes are placed on KEGG's reference pathway by orthology. The organism may not use every step.
Only part of this genome's gene assignments is listed here.
Class: Metabolism > Glycan biosynthesis and metabolism

dTDP-L-Rha biosynthesis, Glc-1P => dTDP-L-Rha (module M00793, complete in this genome)
1. D-Glucose 1-phosphate => dTDP-glucose. dTTP + D-Glucose 1-phosphate <=> Diphosphate + dTDP-glucose (R02328, EC 2.7.7.24). Catalysed by glucose-1-phosphate thymidylyltransferase: rfbA (KFS84_17445).
2. dTDP-glucose => dTDP-4-oxo-6-deoxy-D-glucose. dTDP-glucose <=> dTDP-4-oxo-6-deoxy-D-glucose + H2O (R06513, EC 4.2.1.46). Catalysed by dTDP-glucose 4,6-dehydratase: rfbB (KFS84_17450).
3. dTDP-4-oxo-6-deoxy-D-glucose <=> dTDP-4-dehydro-beta-L-rhamnose (R06514, EC 5.1.3.13). Catalysed by dTDP-4-dehydrorhamnose 3,5-epimerase: rfbC (KFS84_17440).
4. dTDP-4-dehydro-beta-L-rhamnose => dTDP-L-rhamnose. dTDP-L-rhamnose + NADP+ <=> dTDP-4-dehydro-beta-L-rhamnose + NADPH + H+ (R02777, EC 1.1.1.133). Catalysed by dTDP-4-dehydrorhamnose reductase: rfbD (KFS84_17435).

CMP-KDO biosynthesis, ribulose-5P => CMP-KDO (module M00063, complete in this genome)
1. D-Ribulose 5-phosphate <=> D-Arabinose 5-phosphate. Reaction R01530.
2. D-Arabinose 5-phosphate => 3-Deoxy-D-manno-octulosonate 8-phosphate. 3-Deoxy-D-manno-octulosonate 8-phosphate + Orthophosphate <=> Phosphoenolpyruvate + D-Arabinose 5-phosphate + H2O (R03254, EC 2.5.1.55). Catalysed by 2-dehydro-3-deoxyphosphooctonate aldolase (KDO 8-P synthase): kdsA (KFS84_12015).
3. 3-Deoxy-D-manno-octulosonate 8-phosphate => 3-Deoxy-D-manno-octulosonate. Reaction R03350.
4. 3-Deoxy-D-manno-octulosonate => CMP-3-deoxy-D-manno-octulosonate. CTP + 3-Deoxy-D-manno-octulosonate <=> Diphosphate + CMP-3-deoxy-D-manno-octulosonate (R03351, EC 2.7.7.38). Catalysed by 3-deoxy-manno-octulosonate cytidylyltransferase (CMP-KDO synthetase): kdsB (KFS84_12310).

Further reactions
* dTDP-4-oxo-6-deoxy-D-glucose => dTDP-4-amino-4,6-dideoxy-D-galactose. dTDP-4-amino-4,6-dideoxy-D-galactose + 2-Oxoglutarate <=> dTDP-4-oxo-6-deoxy-D-glucose + L-Glutamate (R04438, EC 2.6.1.59). Catalysed by dTDP-4-amino-4,6-dideoxygalactose transaminase: rffA (KFS84_01745).
* UDP-N-acetyl-alpha-D-glucosamine <=> UDP-N-acetyl-D-mannosamine (R00420, EC 5.1.3.14). Catalysed by UDP-N-acetylglucosamine 2-epimerase (non-hydrolysing): wecB (KFS84_17105).
* D-Glucose 1-phosphate <=> UDP-glucose. UTP + D-Glucose 1-phosphate <=> Diphosphate + UDP-glucose (R00289, EC 2.7.7.9). Catalysed by UTP--glucose-1-phosphate uridylyltransferase: galU (KFS84_09200).
* N-Acetyl-alpha-D-glucosamine 1-phosphate => UDP-N-acetyl-alpha-D-glucosamine. UTP + N-Acetyl-alpha-D-glucosamine 1-phosphate <=> Diphosphate + UDP-N-acetyl-alpha-D-glucosamine (R00416, EC 2.7.7.23). Catalysed by bifunctional UDP-N-acetylglucosamine pyrophosphorylase / glucosamine-1-phosphate N-acetyltransferase: glmU (KFS84_18995).

Modules complete in this genome
* CMP-KDO biosynthesis, ribulose-5P => CMP-KDO (M00063)
* dTDP-L-Rha biosynthesis, Glc-1P => dTDP-L-Rha (M00793)
